Hormone signaling, transport, and metabolism

Organism: Aegilops umbellulata
Source: Plant Reactome R-AUM-2744341

Inferred computationally, by protein orthology, from the curated rice pathway; names of forms and residue numbers follow that pathway's proteins.

Parent pathway: Metabolism and regulation
Sub-pathways:
- Strigolactone biosynthesis (followed by: Strigolactone signaling)
- Strigolactone signaling
- IAA biosynthesis I
- IAA biosynthesis II
- IAA biosynthesis VI (via indole-3-acetamide)
- Brassinosteroid biosynthesis II
- Trans-zeatin biosynthesis
- Cytokinins 7-N-glucoside biosynthesis
- Cytokinins 9-N-glucoside biosynthesis
- Cytokinins-O-glucoside biosynthesis
- Jasmonic acid biosynthesis
- Jasmonic acid signaling
- GA12 biosynthesis
- Gibberellin biosynthesis I (non C-3, non C-13 hydroxylation)
- Gibberellin biosynthesis II (early C-3 hydroxylation)
- Gibberellin biosynthesis III (early C-13 hydroxylation)
- ABA biosynthesis and mediated signaling
- Abscisic acid homeostasis
- Ethylene biosynthesis and signaling
- Brassinosteroid signaling
- Gibberellin signaling
- Salicylic acid signaling
- Auxin signalling
- Auxin transport

Genes (sub-pathways included) (334): AeUmb.TA1851.r1.1UG0000170, AeUmb.TA1851.r1.1UG0002960, AeUmb.TA1851.r1.1UG0005090, AeUmb.TA1851.r1.1UG0005130, AeUmb.TA1851.r1.1UG0008460, AeUmb.TA1851.r1.1UG0008930, AeUmb.TA1851.r1.1UG0009790, AeUmb.TA1851.r1.1UG0011120, AeUmb.TA1851.r1.1UG0015090, AeUmb.TA1851.r1.1UG0015330, AeUmb.TA1851.r1.1UG0016960, AeUmb.TA1851.r1.1UG0017280, AeUmb.TA1851.r1.1UG0018560, AeUmb.TA1851.r1.1UG0018710, AeUmb.TA1851.r1.1UG0019020, AeUmb.TA1851.r1.1UG0019980, AeUmb.TA1851.r1.1UG0020450, AeUmb.TA1851.r1.1UG0023190, AeUmb.TA1851.r1.1UG0024790, AeUmb.TA1851.r1.1UG0026910, AeUmb.TA1851.r1.1UG0027240, AeUmb.TA1851.r1.1UG0032150, AeUmb.TA1851.r1.1UG0032200, AeUmb.TA1851.r1.1UG0032210, AeUmb.TA1851.r1.1UG0032220, AeUmb.TA1851.r1.1UG0032840, AeUmb.TA1851.r1.1UG0033620, AeUmb.TA1851.r1.1UG0034860, AeUmb.TA1851.r1.2UG0002630, AeUmb.TA1851.r1.2UG0003420, AeUmb.TA1851.r1.2UG0004170, AeUmb.TA1851.r1.2UG0004980, AeUmb.TA1851.r1.2UG0005840, AeUmb.TA1851.r1.2UG0011570, AeUmb.TA1851.r1.2UG0011910, AeUmb.TA1851.r1.2UG0013760, AeUmb.TA1851.r1.2UG0015010, AeUmb.TA1851.r1.2UG0015040, AeUmb.TA1851.r1.2UG0017270, AeUmb.TA1851.r1.2UG0017810, AeUmb.TA1851.r1.2UG0018160, AeUmb.TA1851.r1.2UG0018800, AeUmb.TA1851.r1.2UG0023760, AeUmb.TA1851.r1.2UG0025140, AeUmb.TA1851.r1.2UG0025270, AeUmb.TA1851.r1.2UG0025570, AeUmb.TA1851.r1.2UG0025660, AeUmb.TA1851.r1.2UG0025690, AeUmb.TA1851.r1.2UG0026010, AeUmb.TA1851.r1.2UG0027260, AeUmb.TA1851.r1.2UG0028280, AeUmb.TA1851.r1.2UG0028730, AeUmb.TA1851.r1.2UG0030500, AeUmb.TA1851.r1.2UG0031350, AeUmb.TA1851.r1.2UG0032600, AeUmb.TA1851.r1.2UG0034450, AeUmb.TA1851.r1.2UG0034600, AeUmb.TA1851.r1.2UG0035400, AeUmb.TA1851.r1.2UG0036520, AeUmb.TA1851.r1.2UG0037390, AeUmb.TA1851.r1.2UG0037400, AeUmb.TA1851.r1.2UG0037410, AeUmb.TA1851.r1.2UG0037910, AeUmb.TA1851.r1.2UG0037930, AeUmb.TA1851.r1.2UG0044230, AeUmb.TA1851.r1.2UG0044370, AeUmb.TA1851.r1.2UG0044480, AeUmb.TA1851.r1.2UG0045210, AeUmb.TA1851.r1.2UG0045240, AeUmb.TA1851.r1.2UG0046540, AeUmb.TA1851.r1.2UG0049000, AeUmb.TA1851.r1.2UG0049010, AeUmb.TA1851.r1.2UG0052540, AeUmb.TA1851.r1.2UG0053600, AeUmb.TA1851.r1.3UG0000080, AeUmb.TA1851.r1.3UG0000200, AeUmb.TA1851.r1.3UG0000270, AeUmb.TA1851.r1.3UG0001670, AeUmb.TA1851.r1.3UG0001700, AeUmb.TA1851.r1.3UG0001720, AeUmb.TA1851.r1.3UG0001740, AeUmb.TA1851.r1.3UG0002680, AeUmb.TA1851.r1.3UG0002870, AeUmb.TA1851.r1.3UG0004460, AeUmb.TA1851.r1.3UG0005040, AeUmb.TA1851.r1.3UG0005060, AeUmb.TA1851.r1.3UG0005270, AeUmb.TA1851.r1.3UG0005580, AeUmb.TA1851.r1.3UG0006080, AeUmb.TA1851.r1.3UG0006380, AeUmb.TA1851.r1.3UG0006840, AeUmb.TA1851.r1.3UG0009500, AeUmb.TA1851.r1.3UG0010160, AeUmb.TA1851.r1.3UG0010700, AeUmb.TA1851.r1.3UG0012750, AeUmb.TA1851.r1.3UG0013260, AeUmb.TA1851.r1.3UG0013420, AeUmb.TA1851.r1.3UG0014600, AeUmb.TA1851.r1.3UG0014960, AeUmb.TA1851.r1.3UG0015030, AeUmb.TA1851.r1.3UG0015480, AeUmb.TA1851.r1.3UG0016320, AeUmb.TA1851.r1.3UG0017160, AeUmb.TA1851.r1.3UG0017570, AeUmb.TA1851.r1.3UG0018310, AeUmb.TA1851.r1.3UG0019240, AeUmb.TA1851.r1.3UG0019520, AeUmb.TA1851.r1.3UG0020580, AeUmb.TA1851.r1.3UG0020760, AeUmb.TA1851.r1.3UG0022580, AeUmb.TA1851.r1.3UG0022810, AeUmb.TA1851.r1.3UG0023310, AeUmb.TA1851.r1.3UG0023500, AeUmb.TA1851.r1.3UG0024030, AeUmb.TA1851.r1.3UG0025520, AeUmb.TA1851.r1.3UG0025850, AeUmb.TA1851.r1.3UG0025970, AeUmb.TA1851.r1.3UG0026480, AeUmb.TA1851.r1.3UG0028540, AeUmb.TA1851.r1.3UG0030580, AeUmb.TA1851.r1.3UG0033370, AeUmb.TA1851.r1.3UG0034120, AeUmb.TA1851.r1.3UG0035880, AeUmb.TA1851.r1.3UG0035900, AeUmb.TA1851.r1.3UG0041080, AeUmb.TA1851.r1.3UG0042650, AeUmb.TA1851.r1.4UG0002840, AeUmb.TA1851.r1.4UG0004720, AeUmb.TA1851.r1.4UG0005650, AeUmb.TA1851.r1.4UG0007560, AeUmb.TA1851.r1.4UG0008030, AeUmb.TA1851.r1.4UG0008470, AeUmb.TA1851.r1.4UG0008760, AeUmb.TA1851.r1.4UG0008770, AeUmb.TA1851.r1.4UG0010040, AeUmb.TA1851.r1.4UG0010240, AeUmb.TA1851.r1.4UG0011000, AeUmb.TA1851.r1.4UG0012870, AeUmb.TA1851.r1.4UG0015600, AeUmb.TA1851.r1.4UG0017260, AeUmb.TA1851.r1.4UG0017990, AeUmb.TA1851.r1.4UG0018730, AeUmb.TA1851.r1.4UG0018740, AeUmb.TA1851.r1.4UG0018760, AeUmb.TA1851.r1.4UG0020720, AeUmb.TA1851.r1.4UG0023260, AeUmb.TA1851.r1.4UG0023310, AeUmb.TA1851.r1.4UG0023650, AeUmb.TA1851.r1.4UG0023870, AeUmb.TA1851.r1.4UG0023980, AeUmb.TA1851.r1.4UG0024370, AeUmb.TA1851.r1.4UG0025800, AeUmb.TA1851.r1.4UG0026300, AeUmb.TA1851.r1.4UG0026840, AeUmb.TA1851.r1.4UG0027270, AeUmb.TA1851.r1.4UG0028800, AeUmb.TA1851.r1.4UG0029130, AeUmb.TA1851.r1.4UG0029280, AeUmb.TA1851.r1.4UG0029550, AeUmb.TA1851.r1.4UG0029640, AeUmb.TA1851.r1.4UG0031000, AeUmb.TA1851.r1.4UG0032670, AeUmb.TA1851.r1.4UG0032970, AeUmb.TA1851.r1.4UG0033730, AeUmb.TA1851.r1.4UG0037220, AeUmb.TA1851.r1.4UG0039490, AeUmb.TA1851.r1.4UG0039520, AeUmb.TA1851.r1.4UG0040580, AeUmb.TA1851.r1.4UG0040690, AeUmb.TA1851.r1.4UG0040700, AeUmb.TA1851.r1.4UG0041310, AeUmb.TA1851.r1.4UG0043860, AeUmb.TA1851.r1.4UG0045020, AeUmb.TA1851.r1.5UG0001110, AeUmb.TA1851.r1.5UG0003000, AeUmb.TA1851.r1.5UG0003360, AeUmb.TA1851.r1.5UG0003400, AeUmb.TA1851.r1.5UG0003640, AeUmb.TA1851.r1.5UG0005390, AeUmb.TA1851.r1.5UG0006500, AeUmb.TA1851.r1.5UG0007760, AeUmb.TA1851.r1.5UG0010140, AeUmb.TA1851.r1.5UG0010690, AeUmb.TA1851.r1.5UG0010850, AeUmb.TA1851.r1.5UG0014030, AeUmb.TA1851.r1.5UG0016380, AeUmb.TA1851.r1.5UG0018420, AeUmb.TA1851.r1.5UG0019290, AeUmb.TA1851.r1.5UG0019930, AeUmb.TA1851.r1.5UG0020370, AeUmb.TA1851.r1.5UG0021230, AeUmb.TA1851.r1.5UG0021480, AeUmb.TA1851.r1.5UG0021490, AeUmb.TA1851.r1.5UG0021550, AeUmb.TA1851.r1.5UG0022230, AeUmb.TA1851.r1.5UG0023410, AeUmb.TA1851.r1.5UG0023420, AeUmb.TA1851.r1.5UG0023430, AeUmb.TA1851.r1.5UG0024200, AeUmb.TA1851.r1.5UG0024240, AeUmb.TA1851.r1.5UG0024250, AeUmb.TA1851.r1.5UG0026070, AeUmb.TA1851.r1.5UG0026090, AeUmb.TA1851.r1.5UG0027390, AeUmb.TA1851.r1.5UG0027540, AeUmb.TA1851.r1.5UG0027860, AeUmb.TA1851.r1.5UG0028880, AeUmb.TA1851.r1.5UG0029250, AeUmb.TA1851.r1.5UG0031210, AeUmb.TA1851.r1.5UG0031220, AeUmb.TA1851.r1.5UG0031230, AeUmb.TA1851.r1.5UG0031240, AeUmb.TA1851.r1.5UG0031250, AeUmb.TA1851.r1.5UG0032320, AeUmb.TA1851.r1.5UG0032470, AeUmb.TA1851.r1.5UG0035600, AeUmb.TA1851.r1.5UG0035830, AeUmb.TA1851.r1.5UG0037470, AeUmb.TA1851.r1.5UG0037990, AeUmb.TA1851.r1.5UG0038370, AeUmb.TA1851.r1.5UG0040140, AeUmb.TA1851.r1.5UG0041310, AeUmb.TA1851.r1.5UG0041880, AeUmb.TA1851.r1.5UG0042470, AeUmb.TA1851.r1.5UG0042480, AeUmb.TA1851.r1.5UG0045310, AeUmb.TA1851.r1.5UG0046250, AeUmb.TA1851.r1.5UG0048200, AeUmb.TA1851.r1.5UG0048280, AeUmb.TA1851.r1.5UG0049130, AeUmb.TA1851.r1.5UG0049140, AeUmb.TA1851.r1.5UG0049150, AeUmb.TA1851.r1.5UG0049500, AeUmb.TA1851.r1.5UG0052620, AeUmb.TA1851.r1.5UG0054130, AeUmb.TA1851.r1.6UG0000320, AeUmb.TA1851.r1.6UG0000570, AeUmb.TA1851.r1.6UG0004040, AeUmb.TA1851.r1.6UG0004120, AeUmb.TA1851.r1.6UG0004530, AeUmb.TA1851.r1.6UG0006410, AeUmb.TA1851.r1.6UG0007270, AeUmb.TA1851.r1.6UG0009110, AeUmb.TA1851.r1.6UG0009900, AeUmb.TA1851.r1.6UG0010460, AeUmb.TA1851.r1.6UG0011050, AeUmb.TA1851.r1.6UG0012310, AeUmb.TA1851.r1.6UG0012490, AeUmb.TA1851.r1.6UG0012520, AeUmb.TA1851.r1.6UG0014010, AeUmb.TA1851.r1.6UG0014730, AeUmb.TA1851.r1.6UG0015850, AeUmb.TA1851.r1.6UG0016130, AeUmb.TA1851.r1.6UG0017660, AeUmb.TA1851.r1.6UG0022310, AeUmb.TA1851.r1.6UG0028490, AeUmb.TA1851.r1.6UG0029540, AeUmb.TA1851.r1.6UG0029720, AeUmb.TA1851.r1.6UG0029730, AeUmb.TA1851.r1.6UG0031190, AeUmb.TA1851.r1.6UG0031200, AeUmb.TA1851.r1.6UG0031210, AeUmb.TA1851.r1.6UG0031250, AeUmb.TA1851.r1.6UG0031260, AeUmb.TA1851.r1.6UG0037540, AeUmb.TA1851.r1.6UG0040860, AeUmb.TA1851.r1.6UG0041240, AeUmb.TA1851.r1.6UG0042210, AeUmb.TA1851.r1.6UG0043190, AeUmb.TA1851.r1.6UG0045390, AeUmb.TA1851.r1.6UG0045450, AeUmb.TA1851.r1.6UG0046070, AeUmb.TA1851.r1.6UG0047730, AeUmb.TA1851.r1.6UG0047740, AeUmb.TA1851.r1.6UG0048870, AeUmb.TA1851.r1.6UG0050210, AeUmb.TA1851.r1.7UG0004860, AeUmb.TA1851.r1.7UG0004870, AeUmb.TA1851.r1.7UG0004900, AeUmb.TA1851.r1.7UG0008650, AeUmb.TA1851.r1.7UG0008770, AeUmb.TA1851.r1.7UG0010470, AeUmb.TA1851.r1.7UG0010620, AeUmb.TA1851.r1.7UG0012640, AeUmb.TA1851.r1.7UG0014310, AeUmb.TA1851.r1.7UG0014670, AeUmb.TA1851.r1.7UG0015380, AeUmb.TA1851.r1.7UG0016470, AeUmb.TA1851.r1.7UG0016660, AeUmb.TA1851.r1.7UG0016840, AeUmb.TA1851.r1.7UG0017100, AeUmb.TA1851.r1.7UG0018790, AeUmb.TA1851.r1.7UG0019020, AeUmb.TA1851.r1.7UG0021240, AeUmb.TA1851.r1.7UG0021560, AeUmb.TA1851.r1.7UG0021930, AeUmb.TA1851.r1.7UG0023350, AeUmb.TA1851.r1.7UG0024440, AeUmb.TA1851.r1.7UG0025460, AeUmb.TA1851.r1.7UG0025540, AeUmb.TA1851.r1.7UG0025800, AeUmb.TA1851.r1.7UG0027340, AeUmb.TA1851.r1.7UG0027400, AeUmb.TA1851.r1.7UG0028850, AeUmb.TA1851.r1.7UG0031630, AeUmb.TA1851.r1.7UG0034850, AeUmb.TA1851.r1.7UG0036430, AeUmb.TA1851.r1.7UG0041460, AeUmb.TA1851.r1.7UG0041470, AeUmb.TA1851.r1.7UG0041490, AeUmb.TA1851.r1.7UG0041540, AeUmb.TA1851.r1.7UG0041700, AeUmb.TA1851.r1.7UG0041810, AeUmb.TA1851.r1.7UG0041820, AeUmb.TA1851.r1.7UG0041850, AeUmb.TA1851.r1.7UG0043960, AeUmb.TA1851.r1.7UG0044190, AeUmb.TA1851.r1.7UG0044730, AeUmb.TA1851.r1.7UG0045620, AeUmb.TA1851.r1.7UG0046240, AeUmb.TA1851.r1.7UG0046300, AeUmb.TA1851.r1.7UG0046320, AeUmb.TA1851.r1.7UG0046570, AeUmb.TA1851.r1.7UG0046580, AeUmb.TA1851.r1.7UG0046710, AeUmb.TA1851.r1.7UG0046880, AeUmb.TA1851.r1.7UG0047480, AeUmb.TA1851.r1.7UG0049270, AeUmb.TA1851.r1.7UG0049340, AeUmb.TA1851.r1.7UG0050730, AeUmb.TA1851.r1.7UG0051870, AeUmb.TA1851.r1.7UG0052430, AeUmb.TA1851.r1.7UG0053580, AeUmb.TA1851.r1.7UG0055080